Phosphatidylinositol signaling pathway in Accipiter nisus

Class: Signal transduction. Proteins placed by automatic annotation (unreviewed entries).

Member. Genes: ENSANIG00000014557.1 (A0A8B9NAD6)
  1D-myo-inositol 3,4-bisphosphate + H2O = 1D-myo-inositol 3-phosphate + phosphate [RHEA:43388]
  1D-myo-inositol 1,3,4-trisphosphate + H2O = 1D-myo-inositol 1,3-bisphosphate + phosphate [RHEA:43392]
Member. Genes: ENSANIG00000014557.1 (A0A8B9NBH1)
  1D-myo-inositol 1,3,4-trisphosphate + H2O = 1D-myo-inositol 1,3-bisphosphate + phosphate [RHEA:43392]
  1D-myo-inositol 3,4-bisphosphate + H2O = 1D-myo-inositol 3-phosphate + phosphate [RHEA:43388]
